Sphingolipid metabolism - Victivallales bacterium CCUG 44730
KEGG pathway vbc00600
Organism: Victivallales bacterium CCUG 44730 (Prokaryotes > Bacteria > Lentisphaerota > unclassified Victivallales)
The steps and any description are KEGG's general ones. This genome's genes are matched to them by orthology.
Class: Metabolism > Lipid metabolism

Reactions
- Digalactosylceramide => Galactosylceramide. Digalactosylceramide + H2O <=> Galactosylceramide + D-Galactose (R04019, EC 3.2.1.22). Catalysed by alpha-galactosidase: C5Q97_01230, C5Q97_11160, C5Q97_18425; alpha-galactosidase: C5Q97_08055, C5Q97_08310, C5Q97_21170, C5Q97_21210, C5Q97_00940, C5Q97_15270, C5Q97_19125.
- Lactosylceramide => Glucosylceramide. Lactosylceramide + H2O <=> Glucosylceramide + D-Galactose (R03355, EC 3.2.1.23). Catalysed by beta-galactosidase: C5Q97_15165, C5Q97_13735, C5Q97_14290, C5Q97_16765, C5Q97_20415, C5Q97_15045, C5Q97_00040, C5Q97_00630, C5Q97_02035, C5Q97_08655, C5Q97_10545, C5Q97_10655, C5Q97_12130, C5Q97_13160, C5Q97_06185, C5Q97_07785, C5Q97_16415, C5Q97_18585.
- Gangliotriaosylceramide-II3 sulfate => Lactosylceramide sulfate. Gangliotriaosylceramide-II3 sulfate + H2O <=> Lactosylceramide sulfate + N-Acetyl-D-galactosamine (R12963, EC 3.2.1.52). Catalysed by hexosaminidase: C5Q97_07575, C5Q97_08880.
- GM4 => Galactosylceramide. Galactosylceramide + N-Acetylneuraminate <=> GM4 + H2O (R04018, EC 3.2.1.18). Catalysed by sialidase-1: C5Q97_09145, C5Q97_17845.
- Globoside => alpha-D-Galactosyl-(1->4)-beta-D-galactosyl-(1->4)-beta-D-glucosyl-(1<->1)-ceramide. alpha-D-Galactosyl-(1->4)-beta-D-galactosyl-(1->4)-beta-D-glucosyl-(1<->1)-ceramide + N-Acetyl-D-galactosamine <=> Globoside + H2O (R04184, EC 3.2.1.52). Catalysed by hexosaminidase: C5Q97_07575, C5Q97_08880.
- alpha-D-Galactosyl-(1->4)-beta-D-galactosyl-(1->4)-beta-D-glucosyl-(1<->1)-ceramide => Lactosylceramide. alpha-D-Galactosyl-(1->4)-beta-D-galactosyl-(1->4)-beta-D-glucosyl-(1<->1)-ceramide + H2O <=> D-Galactose + Lactosylceramide (R03618, EC 3.2.1.22). Catalysed by alpha-galactosidase: C5Q97_01230, C5Q97_11160, C5Q97_18425; alpha-galactosidase: C5Q97_08055, C5Q97_08310, C5Q97_21170, C5Q97_21210, C5Q97_00940, C5Q97_15270, C5Q97_19125.
- N-Acetyl-D-galactosaminyl-(N-acetylneuraminyl)-D-galactosyl-D-glucosylceramide => GM3. N-Acetyl-D-galactosaminyl-(N-acetylneuraminyl)-D-galactosyl-D-glucosylceramide + H2O <=> GM3 + N-Acetyl-D-galactosamine (R04586, EC 3.2.1.52). Catalysed by hexosaminidase: C5Q97_07575, C5Q97_08880.
- GM3 => Lactosylceramide. Lactosylceramide + N-Acetylneuraminate <=> GM3 + H2O (R03491, EC 3.2.1.18). Catalysed by sialidase-1: C5Q97_09145, C5Q97_17845.
- GA2 => Lactosylceramide. GA2 + H2O <=> Lactosylceramide + N-Acetyl-D-galactosamine (R03492, EC 3.2.1.52). Catalysed by hexosaminidase: C5Q97_07575, C5Q97_08880.
